# Protein homeostasis > ubiquitin-proteasome system > ubiquitin-fold protein deconjugation > ubiquitin deconjugation > OTU deubiquitinase activities > deubiquitinase (OTU5)

Organism: Oryza brachyantha
Source: MapMan bin assignment (PLAZA 5.0)

Genes assigned to this bin (1):
- LOC102707023 (OVARIAN TUMOR DOMAIN-containing deubiquitinating enzyme 5)

Identifier: 19.2.3.1.2.4
Parent bin: Protein homeostasis > ubiquitin-proteasome system > ubiquitin-fold protein deconjugation > ubiquitin deconjugation > OTU deubiquitinase activities
